Pathway: Mismatch repair - Flavobacterium johnsoniae UW101
KEGG pathway fjo03430
Organism: Flavobacterium johnsoniae UW101 (Prokaryotes > Bacteria > Bacteroidota > Flavobacterium)
The steps and any description are KEGG's general ones. This genome's genes are matched to them by orthology.
Class: Genetic Information Processing > Replication and repair

Genes:
- Fjoh_1723: DNA mismatch repair protein MutS [K03555]
- Fjoh_2913: DNA mismatch repair protein MutS domain protein [K07456]
- Fjoh_0211: DNA mismatch repair protein MutL [K03572]
- Fjoh_2924: UvrD/REP helicase [K03657; EC 5.6.2.4]
- Fjoh_3656: Superfamily I DNA and RNA helicase-like protein [K03657; EC 5.6.2.4]
- Fjoh_3773: ATP-dependent DNA helicase, Rep family [K03657; EC 5.6.2.4]
- Fjoh_3775: Exodeoxyribonuclease VII large subunit [K03601; EC 3.1.11.6]
- Fjoh_3774: hypothetical protein [K03602; EC 3.1.11.6]
- Fjoh_0590: single-stranded-DNA-specific exonuclease RecJ [K07462; EC 3.1.-.-]
- Fjoh_0868: single-strand binding protein [K03111]
- Fjoh_1538: single-strand binding protein [K03111]
- Fjoh_2979: single-strand binding protein [K03111]
- Fjoh_3060: single-strand binding protein/Primosomal replication protein n [K03111]
- Fjoh_3578: single-strand binding protein/Primosomal replication protein n [K03111]
- Fjoh_4383: single-strand binding protein/Primosomal replication protein n [K03111]
- Fjoh_1310: DNA polymerase III, alpha subunit [K02337; EC 2.7.7.7]
- Fjoh_3569: DNA polymerase III, alpha subunit [K02337; EC 2.7.7.7]
- Fjoh_2720: DNA polymerase III, beta subunit [K02338; EC 2.7.7.7]
- Fjoh_4530: DNA polymerase III, subunits gamma and tau [K02343; EC 2.7.7.7]
- Fjoh_2918: DNA polymerase III, delta subunit [K02340; EC 2.7.7.7]
- Fjoh_0985: DNA polymerase III gamma/tau subunits-like protein [K02341; EC 2.7.7.7]
- Fjoh_1965: DNA polymerase III, epsilon subunit [K02342; EC 2.7.7.7]
- Fjoh_2479: DNA polymerase III, epsilon subunit [K02342; EC 2.7.7.7]
- Fjoh_2858: Exonuclease, RNase T and DNA polymerase III [K02342; EC 2.7.7.7]
- Fjoh_3451: DNA polymerase III, epsilon subunit [K02342; EC 2.7.7.7]
- Fjoh_4987: Exonuclease, RNase T and DNA polymerase III [K02342; EC 2.7.7.7]
- Fjoh_3475: DNA ligase, NAD-dependent [K01972; EC 6.5.1.2]
